Organism: Olea europaea var. sylvestris
Source: Oeuropaea_sylvestrisCyc enzyme list, placed on PMN pathways by enzyme name (computationally predicted pathway/genome database)

Reactions in order:
1. a CDP-diacylglycerol + sn-glycerol 3-phosphate => CMP + a phosphatidylglycerophosphate + H+ (EC 2.7.8.5)
   enzyme: phosphatidylglycerophosphate synthase, encoded by Oeu017251.1
2. a phosphatidylglycerophosphate + H2O => a phosphatidylglycerol + phosphate (EC 3.1.3.27)
   enzyme: phosphatidylglycerophosphatase, encoded by Oeu020065.1, Oeu040028.1
3. a CDP-diacylglycerol + a phosphatidylglycerol => a cardiolipin + CMP + H+ (EC 2.7.8.41)
   enzyme: cardiolipin synthase, encoded by Oeu044862.1

Genes (4): Oeu017251.1, Oeu020065.1, Oeu040028.1, Oeu044862.1

This is the pathway cardiolipin biosynthesis II

Identifier: PWY-5269
Pathway class: Cardiolipin Biosynthesis
Linked pathways: a CDP-diacylglycerol -> CDP-diacylglycerol biosynthesis I
Evidence in the reference record: computational

Summary (from the reference record of this pathway):
a cardiolipin is an anionic membrane phospholipid. Along with phosphatidylglycerol, the anionic lipids are important for the biogenesis and function of membranes. Cardiolipin is present in the plasma membrane of bacteria and in the mitochondrial membrane in eukaryotes. A main difference exists between bacterial and eukaryotic cardiolipin biosynthesis; In bacteria cardiolipin is formed by the condensation of two molecules of a phosphatidylglycerol, while in eukaryotes it is formed from one molecule of a CDP-diacylglycerol and one molecule of a phosphatidylglycerol. In all eukaryotes, cardiolipin biosynthesis occurs in the inner mitochondrial membrane [PMID 15811335]. In mung bean mitochondria, the phosphatidylglycerolphosphate phosphatase activity is much higher than the phosphatidylglycerolphosphate synthase activity, resulting in a quick turn over of phosphatidylglycerolphosphate to phosphatidylglycerol [PMID 12232283]. In fact, phosphatidylglycerolphosphate is not detected in mitochondrial membranes of mung beans. It is noteworthy that, in addition to being synthesized in mitochondria, phosphatidylglycerol may also be imported from the endoplasmic reticulum to serve as the cardiolipin precursor [PMID 12609031]. The reaction catalyzed by phosphatidylglycerolphosphate synthase is the rate-limiting step of cardiolipin biosynthesis.
